# RNA biosynthesis > organelle machinery > RNA polymerase activities > plastid-encoded RNA polymerase (PEP) complex > core components

Organism: Zea mays
Source: MapMan bin assignment (PLAZA 5.0)

RNA biosynthesis > organelle machinery > RNA polymerase activities > plastid-encoded RNA polymerase (PEP) complex > core components > core component RpoC2 (5):
- LOC118472968 (DNA-directed RNA polymerase subunit beta''-like)
- rpoC2 (RNA polymerase beta'' subunit)
- Zm00001eb435270
- Zm00001eb435480
- Zm00001eb437260

Identifier: 15.6.1.2.1
Parent bin: RNA biosynthesis > organelle machinery > RNA polymerase activities > plastid-encoded RNA polymerase (PEP) complex
Child terms with annotated genes: RNA biosynthesis > organelle machinery > RNA polymerase activities > plastid-encoded RNA polymerase (PEP) complex > core components > core component RpoC2 (5)
